Organism: Brassica napus
Source: MapMan bin assignment (PLAZA 5.0)

Genes assigned to this bin (2):
- C04p25260
- A06p48280

MapMan bin: Protein homeostasis > proteolysis > metallopeptidase activities > M8-class metalloprotease (Leishmanolysin)
Identifier: 19.4.5.2
Parent bin: Protein homeostasis > proteolysis > metallopeptidase activities
